AMP biosynthesis via salvage pathway in Manihot esculenta

Class: Purine metabolism. Proteins placed by automatic annotation (unreviewed entries).

Sub-pathway: AMP from adenine
Step 1 of 1: adenine phosphoribosyltransferase (EC 2.4.2.7). Genes: MANES_11G057500v8 (A0A251JSL4), MANES_16G123000v8 (A0A2C9UAX0), MANES_05G181000v8 (A0A2C9VXF7), MANES_04G112000v8 (A0A2C9W1K3), MANES_03G013600v8 (A0A2C9W3L7), MANES_02G036700v8 (A0A2C9WCX3), MANES_01G077400v8 (A0A2C9WK66)
  AMP + diphosphate = 5-phospho-alpha-D-ribose 1-diphosphate + adenine [RHEA:16609]

Sub-pathway: AMP from adenosine
Step 1 of 1: adenosine kinase (EC 2.7.1.20). Genes: MANES_10G047600v8 (A0A2C9V382), MANES_07G098600v8 (A0A2C9VLL2)
  adenosine + ATP = AMP + ADP + H(+) [RHEA:20824]
